Organism: Rhizorhabdus histidinilytica. Proteins placed by automatic annotation (unreviewed entries).

Sub-pathway: FAD from FMN
Step 1 of 1: FAD synthase (EC 2.7.7.2); riboflavin kinase (EC 2.7.1.26). Genes: SAMN06295920_102246 (A0A1T5AUQ2)
  FMN + ATP + H(+) = FAD + diphosphate [RHEA:17237]
  riboflavin + ATP = FMN + ADP + H(+) [RHEA:14357]

Pathway: FAD biosynthesis (cofactor biosynthesis) in Rhizorhabdus histidinilytica.
